Cell cycle organisation > mitosis and meiosis > sister chromatid separation > cohesin regulator complex > meiotic-specific Kleisin-type component SYN1
Setaria viridis, MapMan bin assignment (PLAZA 5.0)

Identifier: 13.3.4.1.4
Parent bin: Cell cycle organisation > mitosis and meiosis > sister chromatid separation > cohesin regulator complex

Genes assigned to this bin (2):
- LOC117847714 (sister chromatid cohesion 1 protein 1)
- Sevir.2G165333
